Hydrolases: acting on carbon-sulfur bonds (EC 3.13) in the metabolic network seed_Opt208964_1 of Pseudomonas aeruginosa (strain ATCC 15692 / DSM 22644 / CIP 104116 / JCM 14847 / LMG 12228 / 1C / PRS 101 / PAO1)

- S-Adenosyl-L-homocysteine hydrolase (rxn00141): S-adenosyl-L-homocysteine + H2O <=> adenosine + L-homocysteine [cytoplasm]. Genes: peg.433. EC 3.13.2.1
